One subsystem of Chaetoceros_gracilis (zimmermann-kogadeeva-group/Practical_Metabolic_modelling), a genome-scale metabolic model of Chaetoceros neogracilis: 10 reactions and 6 genes.
The model file names no subsystems; reactions are grouped by the subsystem or pathway that their identifiers have in BiGG, VMH, KEGG or MetaCyc, so a group may be only a fragment of its pathway.

1. 4-amino-2-methyl-5-phosphomethylpyrimidine synthetase
   5-Amino-1-(5-phospho-D-ribosyl)imidazole + S-Adenosyl-L-methionine -> 4-Amino-2-methyl-5-phosphomethylpyrimidine + Carbon monoxide + 5"-Deoxyadenosine + Formate + 2 H+ + L-Methionine  (cytosol)
   Genes: g5481_t1

2. Glycine oxidase (ThiO)
   Glycine + Oxygen -> Hydrogen peroxide + Iminoglycine  (cytosol)
   Genes: g7748_t1

3. Glycine oxidase
   H2O + Iminoglycine -> Glyoxylate + NH4+  (cytosol)
   Genes: g7748_t1

4. 1-deoxy-D-xylulose 5-phosphate:thiol sulfurtransferase (ThiG)
   1-deoxy-D-xylulose 5-phosphate + Iminoglycine + Thiamine biosynthesis intermediate 5 -> 2-[(2R,5Z)-2-Carboxy-4-methylthiazol-5(2H)-ylidene]ethyl phosphate + 2 H2O + H+ + Thiamine biosynthesis intermediate 1  (cytosol)

5. Thiazole tautomerase (TenI)
   2-[(2R,5Z)-2-Carboxy-4-methylthiazol-5(2H)-ylidene]ethyl phosphate -> 4-Methyl-5-[2-(phosphonooxy)ethyl]-1,3-thiazole-2-carboxylate  (cytosol)
   Genes: g3395_t1

6. Thiamine-phosphate diphosphorylase, EC 2.5.1.3
   2-Methyl-4-amino-5-hydroxymethylpyrimidine diphosphate + 4-Methyl-5-[2-(phosphonooxy)ethyl]-1,3-thiazole-2-carboxylate + 2 H+ -> CO2 + Diphosphate + Thiamin monophosphate  (cytosol)
   Genes: g6478_t1

7. ThiS adenylyltransferase sulfur carrier protein
   ATP + H+ + Thiamine biosynthesis intermediate 1 -> Thiamine biosynthesis intermediate 4 + Diphosphate  (cytosol)
   Genes: g4275_t1

8. Thiamine biosynthesis protein ThiI
   Thiamine biosynthesis intermediate 4 + IscS with bound sulfur + NADPH -> AMP + Thiamine biosynthesis intermediate 2 + NADP+ + Thiamine biosynthesis intermediate 5  (cytosol)

9. Cysteine desulfurase, EC 4.4.1.1, 4.4.1.28, 4.4.1.8
   L-Cysteine + Thiamine biosynthesis intermediate 2 -> L-Alanine + H+ + IscS with bound sulfur  (cytosol)

10. Thiamine-triphosphatase
   H2O + Thiamin triphosphate -> H+ + Phosphate + Thiamin diphosphate  (cytosol)
   Genes: g14145_t1

Subsystem: Cofactor biosynthesis: Thiamine (B1)